Pentose and glucuronate interconversion in Neolewinella aquimaris

Class: Carbohydrate metabolism. Proteins placed by automatic annotation (unreviewed entries).

Member: glucuronate isomerase (EC 5.3.1.12). Genes: uxaC (GGR28_000935, A0A840E3K7)
  D-glucuronate = D-fructuronate [RHEA:13049]
  aldehydo-D-galacturonate = keto-D-tagaturonate [RHEA:27702]
Member: mannonate dehydratase (EC 4.2.1.8). Genes: uxuA (GGR28_001180, A0A840E5W0)
  D-mannonate = 2-dehydro-3-deoxy-D-gluconate + H2O [RHEA:20097]
